Organism: Vanilla planifolia
Source: MapMan bin assignment (PLAZA 5.0)

Purines (65):
HPP92_000910, HPP92_000916, HPP92_001051, HPP92_001797, HPP92_001871, HPP92_001922, HPP92_003703, HPP92_003741, HPP92_003780, HPP92_003781, HPP92_005139, HPP92_005417, HPP92_005602, HPP92_006944, HPP92_008077, HPP92_008146, HPP92_009463, HPP92_009499, HPP92_010827, HPP92_011797, HPP92_011981, HPP92_011984, HPP92_011985, HPP92_012365, HPP92_012366,
HPP92_012368, HPP92_012442, HPP92_013060, HPP92_013807, HPP92_014270, HPP92_014737, HPP92_014748, HPP92_014989, HPP92_015028, HPP92_015453, HPP92_015974, HPP92_016297, HPP92_016316, HPP92_016420, HPP92_016496, HPP92_017308, HPP92_018291, HPP92_018494, HPP92_018496, HPP92_018750, HPP92_019614, HPP92_020549, HPP92_020646, HPP92_020778, HPP92_021043,
HPP92_021777, HPP92_023203, HPP92_023576, HPP92_024076, HPP92_024231, HPP92_024249, HPP92_024480, HPP92_025157, HPP92_025237, HPP92_025744, HPP92_026370, HPP92_026669, HPP92_027421, HPP92_027461, HPP92_028001

Pyrimidines (43):
HPP92_006292, HPP92_001416, HPP92_006319, HPP92_006999, HPP92_013938, HPP92_005503, HPP92_014474, HPP92_009940, HPP92_008228, HPP92_024147, HPP92_006027, HPP92_024507, HPP92_018526, HPP92_024148, HPP92_001936, HPP92_014771, HPP92_006317, HPP92_005715, HPP92_024198, HPP92_028591, HPP92_025119, HPP92_024510, HPP92_003995, HPP92_021075, HPP92_023275,
HPP92_019158, HPP92_003446, HPP92_011461, HPP92_023233, HPP92_006978, HPP92_028593, HPP92_027848, HPP92_003235, HPP92_006291, HPP92_015199, HPP92_004898, HPP92_028592, HPP92_001423, HPP92_011470, HPP92_027961, HPP92_018205, HPP92_007961, HPP92_017923

Deoxynucleotides (20):
HPP92_000905, HPP92_000939, HPP92_001290, HPP92_003500, HPP92_003803, HPP92_004909, HPP92_005743, HPP92_009572, HPP92_013527, HPP92_019377, HPP92_019380, HPP92_020195, HPP92_024733, HPP92_024747, HPP92_024748, HPP92_024756, HPP92_025255, HPP92_026896, HPP92_027627, HPP92_027628

MapMan bin: Nucleotide metabolism
Identifier: 6
Child terms with annotated genes: Nucleotide metabolism > purines (65); Nucleotide metabolism > pyrimidines (43); Nucleotide metabolism > deoxynucleotides (20)
